Organism: Oropetium thomaeum
Source: MapMan bin assignment (PLAZA 5.0)

Genes assigned to this bin (1):
- Ot_Chr9_g14771

MapMan bin: RNA processing > organelle machinery > pre-mRNA splicing > plastidial RNA splicing > group-II intron splicing > splicing factor (PBF2)
Identifier: 16.11.4.1.1.12
Parent bin: RNA processing > organelle machinery > pre-mRNA splicing > plastidial RNA splicing > group-II intron splicing
